Pathway: D-Amino acid metabolism - Campylobacter peloridis
KEGG pathway cpel00470
Organism: Campylobacter peloridis (Prokaryotes > Bacteria > Campylobacterota > Campylobacter)
The steps and any description are KEGG's general ones. This genome's genes are matched to them by orthology.
Class: Metabolism > Metabolism of other amino acids

Reactions
D-Ornithine <=> 5-Amino-2-oxopentanoic acid. D-Ornithine + 2-Oxo acid <=> 5-Amino-2-oxopentanoic acid + D-Amino acid (R02459, EC 2.6.1.21). Catalysed by D-alanine transaminase: CPEL_1285.
D-Arginine <=> 5-Guanidino-2-oxopentanoate. D-Arginine + 2-Oxo acid <=> 5-Guanidino-2-oxopentanoate + D-Amino acid (R02924, EC 2.6.1.21). Catalysed by D-alanine transaminase: CPEL_1285.
L-Alanine <=> D-Alanine (R00401, EC 5.1.1.1). Catalysed by alanine racemase: alr (CPEL_1242).
D-Alanine <=> Pyruvate. D-Alanine + 2-Oxoglutarate <=> Pyruvate + D-Glutamate (R01148, EC 2.6.1.21). Catalysed by D-alanine transaminase: CPEL_1285.
D-Alanine => D-Alanyl-D-alanine. ATP + 2 D-Alanine <=> ADP + Orthophosphate + D-Alanyl-D-alanine (R01150, EC 6.3.2.4). Catalysed by D-alanine-D-alanine ligase: ddlA (CPEL_0701).
D-Alanine <=> Pyruvate. D-Amino acid + Pyruvate <=> 2-Oxo acid + D-Alanine (R01344, EC 2.6.1.21). Catalysed by D-alanine transaminase: CPEL_1285.
L-Aspartate <=> D-Aspartate (R00491, EC 5.1.1.13). Catalysed by aspartate racemase: CPEL_0804.
D-Glutamine => D-Glutamate. D-Glutamine + H2O <=> D-Glutamate + Ammonia (R01579, EC 3.5.1.2). Catalysed by phosphoribosylformylglycinamidine synthase subunit PurQ / glutaminase: purQ (CPEL_0776).
D-Glutamate => UDP-N-acetylmuramoyl-L-alanyl-D-glutamate. ATP + UDP-N-acetylmuramoyl-L-alanine + D-Glutamate <=> ADP + Orthophosphate + UDP-N-acetylmuramoyl-L-alanyl-D-glutamate (R02783, EC 6.3.2.9). Catalysed by UDP-N-acetylmuramoylalanine--D-glutamate ligase: murD (CPEL_0278).
L-Glutamate <=> D-Glutamate (R00260, EC 5.1.1.3). Catalysed by glutamate racemase: murI (CPEL_0080).
D-Phenylalanine <=> Phenylpyruvate. D-Phenylalanine + 2-Oxoglutarate <=> Phenylpyruvate + D-Glutamate (R01582, EC 2.6.1.21). Catalysed by D-alanine transaminase: CPEL_1285.
LL-2,6-Diaminoheptanedioate <=> meso-2,6-Diaminoheptanedioate (R02735, EC 5.1.1.7). Catalysed by diaminopimelate epimerase: dapF (CPEL_0055).
meso-2,6-Diaminoheptanedioate => L-Lysine. meso-2,6-Diaminoheptanedioate <=> L-Lysine + CO2 (R00451, EC 4.1.1.20). Catalysed by diaminopimelate decarboxylase: lysA (CPEL_1465).
D-Lysine => 6-Amino-2-oxohexanoate. D-Lysine + 2-Oxo acid <=> 6-Amino-2-oxohexanoate + D-Amino acid (R02851, EC 2.6.1.21). Catalysed by D-alanine transaminase: CPEL_1285.

Compounds on the reference map, across all species
Pyruvate; L-Glutamate; 2-Oxoglutarate; Oxaloacetate; Glycine; L-Alanine; L-Lysine; L-Aspartate; L-Arginine; L-Glutamine; L-Serine; L-Methionine; L-Ornithine; L-Phenylalanine; Acetaldehyde; L-Cysteine; D-Alanine; Putrescine; L-Histidine; L-Proline; Phenylpyruvate; L-Threonine; D-Glutamate; D-Aspartate; 5-Aminopentanoate; 2,5-Dioxopentanoate; D-Ornithine; N-Acetyl-L-glutamate; LL-2,6-Diaminoheptanedioate; meso-2,6-Diaminoheptanedioate; UDP-N-acetylmuramoyl-L-alanyl-D-glutamate; D-Lysine; D-Serine; D-Proline; D-Arginine; D-Cysteine; D-Glutamine; D-Threonine; D-Methionine; D-Alanyl-D-alanine; 5-Amino-2-oxopentanoic acid; Hydroxyproline; 4-Methylthio-2-oxobutanoic acid; Bacitracin; Cadaverine; D-Lombricine; 5-Oxo-D-proline; D-Phenylalanine; N-Phospho-D-lombricine; 6-Amino-2-oxohexanoate; 2-Amino-4-oxopentanoic acid; cis-4-Hydroxy-D-proline; 1-Pyrroline-2-carboxylate; 5-Guanidino-2-oxopentanoate; 5-D-Glutamyl-D-glutamyl-peptide; (2R,4S)-2,4-Diaminopentanoate; O-D-Alanyl-poly(ribitol phosphate); 1-Pyrroline-4-hydroxy-2-carboxylate; D-Alanyl-alanyl-poly(glycerolphosphate); (2R,5S)-2,5-Diaminohexanoate; N-Acetyl-D-phenylalanine; 2-Amino-5-oxohexanoate; Linatine; 2-Oxo-4-hydroxy-5-aminovalerate; Pyrrole-2-carboxylate; D-Histidine; Staphylopine; (2S)-2-Amino-4-{[(1R)-1-carboxy-2-(1H-imidazol-4-yl)ethyl]amino}butanoate; N-Acetyl-D-glutamate

Related pathways
Glycolysis / Gluconeogenesis; Citrate cycle (TCA cycle); Alanine, aspartate and glutamate metabolism; Glycine, serine and threonine metabolism; Cysteine and methionine metabolism; Lysine biosynthesis; Arginine and proline metabolism; Histidine metabolism; Phenylalanine metabolism; Peptidoglycan biosynthesis; Pyruvate metabolism
